Organism: Gossypium hirsutum
Source: MapMan bin assignment (PLAZA 5.0)

Genes assigned to this bin (2):
- Gohir.A07G183600
- Gohir.D07G190300

MapMan bin: Protein biosynthesis > ribosome biogenesis > small ribosomal subunit (SSU) > SSU processome > pre-40S ribosomal subunit nuclear assembly > assembly factor (UTP7)
Identifier: 17.1.3.2.1.10
Parent bin: Protein biosynthesis > ribosome biogenesis > small ribosomal subunit (SSU) > SSU processome > pre-40S ribosomal subunit nuclear assembly
